Pathway: Tryptophan metabolism - Streptomyces glaucescens
KEGG pathway sgu00380
Organism: Streptomyces glaucescens (Prokaryotes > Bacteria > Actinomycetota > Streptomyces)
Genes are placed on KEGG's reference pathway by orthology. The organism may not use every step.
Class: Metabolism > Amino acid metabolism

Reactions
* L-Tryptophan => L-Formylkynurenine. L-Tryptophan + Oxygen <=> L-Formylkynurenine (R00678, EC 1.13.11.11). Catalysed by tryptophan 2,3-dioxygenase: SGLAU_04480, SGLAU_31845, SGLAU_18190.
* 3-Hydroxy-L-kynurenine => 3-Hydroxyanthranilate. 3-Hydroxy-L-kynurenine + H2O <=> 3-Hydroxyanthranilate + L-Alanine (R02668, EC 3.7.1.3). Catalysed by kynureninase: kynU (SGLAU_18195).
* 3-Hydroxyanthranilate => Cinnavalininate. 2 3-Hydroxyanthranilate + 4 Oxygen <=> Cinnavalininate + 2 Superoxide + 2 Hydrogen peroxide + 2 H+ (R02670, EC 1.11.1.21, 1.11.1.6). Catalysed by catalase: bca (SGLAU_22380), katA (SGLAU_26690), katE (SGLAU_02225); catalase-peroxidase: katG (SGLAU_03380), katG1 (SGLAU_03445).
* Indole-3-acetaldehyde => Indole-3-acetate. Indole-3-acetaldehyde + NAD+ + H2O <=> Indole-3-acetate + NADH + H+ (R02678, EC 1.2.1.3). Catalysed by aldehyde dehydrogenase (NAD+): dhaS (SGLAU_07480), SGLAU_21165, SGLAU_18730.
* (Indol-3-yl)acetamide => Indole-3-acetate. (Indol-3-yl)acetamide + H2O <=> Indole-3-acetate + Ammonia (R03096, EC 3.5.1.4). Catalysed by amidase: SGLAU_29180, amiA2 (SGLAU_29375).
* L-Formylkynurenine => Formylanthranilate. L-Formylkynurenine + H2O <=> Formylanthranilate + L-Alanine (R03936, EC 3.7.1.3). Catalysed by kynureninase: kynU.
* L-Kynurenine => Anthranilate. L-Kynurenine + H2O <=> Anthranilate + L-Alanine (R00987, EC 3.7.1.3). Catalysed by kynureninase: kynU.
* 3-Hydroxykynurenamine => 4,8-Dihydroxyquinoline. 3-Hydroxykynurenamine + Oxygen <=> 4,8-Dihydroxyquinoline + Ammonia + Hydrogen peroxide (R04907, EC 1.4.3.4). Catalysed by monoamine oxidase: SGLAU_30855.
* 2-Oxoadipate => Glutaryl-CoA. 2-Oxoadipate + CoA + NAD+ <=> Glutaryl-CoA + CO2 + NADH + H+ (R01933, EC 1.2.1.-). Catalysed by dihydrolipoyl dehydrogenase: lpdC (SGLAU_27175), SGLAU_09950.
* Glutaryl-CoA => Crotonoyl-CoA. Glutaryl-CoA + Electron-transferring flavoprotein <=> Crotonoyl-CoA + Reduced electron-transferring flavoprotein + CO2 (R02488, EC 1.3.8.6). Catalysed by glutaryl-CoA dehydrogenase: SGLAU_07725.
* Crotonoyl-CoA => (S)-3-Hydroxybutanoyl-CoA. (S)-3-Hydroxybutanoyl-CoA <=> Crotonoyl-CoA + H2O (R03026, EC 4.2.1.17). Catalysed by enoyl-CoA hydratase: SGLAU_23430; 3-hydroxyacyl-CoA dehydrogenase / enoyl-CoA hydratase / 3-hydroxybutyryl-CoA epimerase: SGLAU_28150.
* (S)-3-Hydroxybutanoyl-CoA => Acetoacetyl-CoA. (S)-3-Hydroxybutanoyl-CoA + NAD+ <=> Acetoacetyl-CoA + NADH + H+ (R01975, EC 1.1.1.35). Catalysed by 3-hydroxyacyl-CoA dehydrogenase / enoyl-CoA hydratase / 3-hydroxybutyryl-CoA epimerase: SGLAU_28150.
* Acetoacetyl-CoA => Acetyl-CoA. 2 Acetyl-CoA <=> CoA + Acetoacetyl-CoA (R00238, EC 2.3.1.9). Catalysed by acetyl-CoA C-acetyltransferase: SGLAU_14025, fadA (SGLAU_28145), SGLAU_23190.
* 5-Hydroxykynurenamine => 4,6-Dihydroxyquinoline. 5-Hydroxykynurenamine + H2O + Oxygen <=> 4,6-Dihydroxyquinoline + Ammonia + Hydrogen peroxide + H2O (R04908, EC 1.4.3.4). Catalysed by monoamine oxidase: SGLAU_30855.
* Serotonin => 5-Hydroxyindoleacetaldehyde. Serotonin + H2O + Oxygen <=> 5-Hydroxyindoleacetaldehyde + Ammonia + Hydrogen peroxide (R02908, EC 1.4.3.4). Catalysed by monoamine oxidase: SGLAU_30855.
* 5-Hydroxyindoleacetaldehyde => 5-Hydroxyindoleacetate. 5-Hydroxyindoleacetaldehyde + NAD+ + H2O <=> 5-Hydroxyindoleacetate + H+ + NADH (R04903, EC 1.2.1.3). Catalysed by aldehyde dehydrogenase (NAD+): dhaS, SGLAU_21165, SGLAU_18730.
* Tryptamine => Indole-3-acetaldehyde. Tryptamine + H2O + Oxygen <=> Indole-3-acetaldehyde + Ammonia + Hydrogen peroxide (R02173, EC 1.4.3.4). Catalysed by monoamine oxidase: SGLAU_30855.
